Organism: Homo sapiens

Components:
1. LETM2 (LETM1 domain-containing protein LETM2, mitochondrial, UniProt Q2VYF4)
2. DYNLT2B (Dynein light chain Tctex-type protein 2B, UniProt Q8WW35)

hu.MAP: huMAP3_00544.1
Evidence: machine learning method evidence used in automatic assertion (ECO:0008004)

Complex: Predicted complex DYNLT2B-LETM2
Complex Portal accession: CPX-21043